Organism: Desulforamulus profundi. Proteins placed by automatic annotation (unreviewed entries).

Sub-pathway: L-threonine from L-aspartate
Step 1 of 5: aspartate kinase (EC 2.7.2.4). Genes: P378_09925 (A0A2C6MB74), P378_15935 (A0A2C6MDJ1)
  L-aspartate + ATP = 4-phospho-L-aspartate + ADP [RHEA:23776]
Step 2 of 5: aspartate-semialdehyde dehydrogenase (EC 1.2.1.11). Genes: asd (P378_09930, A0A2C6LIW2)
  L-aspartate 4-semialdehyde + phosphate + NADP(+) = 4-phospho-L-aspartate + NADPH + H(+) [RHEA:24284]

Pathway: L-threonine biosynthesis (amino-acid biosynthesis) in Desulforamulus profundi.
